A KEGG organism pathway
Organism: Bartonella alsatica (Prokaryotes > Bacteria > Alphaproteobacteria > Bartonella)
Genes are placed on KEGG's reference pathway by orthology. The organism may not use every step.

Reactions:
- Ammonia => L-Glutamine. ATP + L-Glutamate + Ammonia <=> ADP + Orthophosphate + L-Glutamine (R00253, EC 6.3.1.2). Catalysed by glutamine synthetase: glnA (HWV54_00860), HWV54_05400.
- L-Glutamate <=> Ammonia. L-Glutamate + NAD+ + H2O <=> 2-Oxoglutarate + Ammonia + NADH + H+ (R00243, EC 1.4.1.2). Catalysed by glutamate dehydrogenase: HWV54_03645.
- CO2 => HCO3-. HCO3- + H+ <=> CO2 + H2O (R10092, EC 4.2.1.1). Catalysed by carbonic anhydrase: HWV54_03640.

This pathway is Nitrogen metabolism - Bartonella alsatica.
KEGG pathway bals00910
Class: Metabolism > Energy metabolism
